MapMan bin: Protein homeostasis > ubiquitin-proteasome system > membrane-associated protein degradation > ER-associated protein degradation (ERAD) > substrate processing > E4 multiubiquitination enzyme (UFD2)
Species: Eragrostis curvula
Database: MapMan bin assignment (PLAZA 5.0)
Identifier: 19.2.4.2.3.1
Parent bin: Protein homeostasis > ubiquitin-proteasome system > membrane-associated protein degradation > ER-associated protein degradation (ERAD) > substrate processing

Genes assigned to this bin (1):
- EJB05_06064
